A KEGG organism pathway
Organism: Haloplanus ruber MBLA0145
The steps and any description are KEGG's general ones. This genome's genes are matched to them by orthology.
Only part of this genome's gene assignments is listed here.

Reactions
- NADP+ => NADPH. 6-Phospho-D-gluconate + NADP+ <=> D-Ribulose 5-phosphate + CO2 + NADPH + H+ (R01528, EC 1.1.1.44). Catalysed by 6-phosphogluconate dehydrogenase: gnd (ACOZ4L_07830).

Name of this pathway: Glutathione metabolism - Haloplanus ruber MBLA0145
KEGG pathway hrl00480
Class: Metabolism > Metabolism of other amino acids
